Organism: Acetobacter fabarum. Proteins placed by automatic annotation (unreviewed entries).

Other members. Genes: lspA (B8X00_02340, A0A269Y1Z2)

Pathway: lipoprotein biosynthesis (signal peptide cleavage) (protein modification) in Acetobacter fabarum.
